# Carbon fixation in photosynthetic organisms - Rhodoluna lacicola
KEGG pathway rla00710
Organism: Rhodoluna lacicola (Prokaryotes > Bacteria > Actinomycetota > Rhodoluna)
Genes are placed on KEGG's reference pathway by orthology. The organism may not use every step.
Class: Metabolism > Energy metabolism

## Reductive pentose phosphate cycle (Calvin cycle) (module M00165, partly present)
Step 1: CO2 + D-Ribulose 1,5-bisphosphate => 3-Phospho-D-glycerate. Reaction R00024. No gene is listed for this step.
Step 2: 3-Phospho-D-glycerate => 3-Phospho-D-glyceroyl phosphate. ATP + 3-Phospho-D-glycerate <=> ADP + 3-Phospho-D-glyceroyl phosphate (R01512, EC 2.7.2.3). Catalysed by phosphoglycerate kinase: Rhola_00007780.
Step 3: 3-Phospho-D-glyceroyl phosphate => D-Glyceraldehyde 3-phosphate. D-Glyceraldehyde 3-phosphate + Orthophosphate + NAD+ <=> 3-Phospho-D-glyceroyl phosphate + NADH + H+ (R01061, EC 1.2.1.12). Catalysed by glyceraldehyde 3-phosphate dehydrogenase (phosphorylating): Rhola_00007770.
Step 4: D-Glyceraldehyde 3-phosphate <=> Glycerone phosphate (R01015, EC 5.3.1.1). Catalysed by triosephosphate isomerase (TIM): Rhola_00007790.
Step 5: D-Glyceraldehyde 3-phosphate + Glycerone phosphate => D-Fructose 1,6-bisphosphate. D-Fructose 1,6-bisphosphate <=> Glycerone phosphate + D-Glyceraldehyde 3-phosphate (R01068, EC 4.1.2.13). Catalysed by fructose-bisphosphate aldolase, class II: Rhola_00009830.
Step 6: D-Fructose 1,6-bisphosphate => D-Fructose 6-phosphate. D-Fructose 1,6-bisphosphate + H2O <=> D-Fructose 6-phosphate + Orthophosphate (R00762, EC 3.1.3.11). Catalysed by fructose-1,6-bisphosphatase II: Rhola_00009820, Rhola_00013360.
Step 7: D-Fructose 6-phosphate + D-Glyceraldehyde 3-phosphate <=> D-Erythrose 4-phosphate + D-Xylulose 5-phosphate (R01067, EC 2.2.1.1). Catalysed by transketolase: Rhola_00007870.
Step 8: D-Erythrose 4-phosphate + Glycerone phosphate => Sedoheptulose 1,7-bisphosphate. Sedoheptulose 1,7-bisphosphate <=> Glycerone phosphate + D-Erythrose 4-phosphate (R01829, EC 4.1.2.13). Catalysed by fructose-bisphosphate aldolase, class II: Rhola_00009830.
Step 9: From the product of step 7: D-Erythrose 4-phosphate + D-Fructose 6-phosphate => Sedoheptulose 7-phosphate + D-Glyceraldehyde 3-phosphate. Sedoheptulose 7-phosphate + D-Glyceraldehyde 3-phosphate <=> D-Erythrose 4-phosphate + D-Fructose 6-phosphate (R08575, EC 2.2.1.2). Catalysed by transaldolase: Rhola_00007860.
Step 10: From the product of step 8: Sedoheptulose 1,7-bisphosphate => Sedoheptulose 7-phosphate. Reaction R01845. No gene is listed for this step.
Step 11: Sedoheptulose 7-phosphate + D-Glyceraldehyde 3-phosphate <=> D-Ribose 5-phosphate + D-Xylulose 5-phosphate (R01641, EC 2.2.1.1). Catalysed by transketolase: Rhola_00007870.
Step 12: D-Ribose 5-phosphate <=> D-Ribulose 5-phosphate (R01056, EC 5.3.1.6). Catalysed by ribose 5-phosphate isomerase B: Rhola_00005730.
Step 13: From the product of step 11: D-Xylulose 5-phosphate => D-Ribulose 5-phosphate. D-Ribulose 5-phosphate <=> D-Xylulose 5-phosphate (R01529, EC 5.1.3.1). Catalysed by ribulose-phosphate 3-epimerase: Rhola_00007500.
Step 14: D-Ribulose 5-phosphate => D-Ribulose 1,5-bisphosphate. Reaction R01523. No gene is listed for this step.
